AMP biosynthesis via salvage pathway in Pseudonocardia petroleophila

Class: Purine metabolism. Proteins placed by automatic annotation (unreviewed entries).

Sub-pathway: AMP from ADP
Step 1 of 1: adenylate kinase (EC 2.7.4.3). Genes: adk (H6H00_12255, A0A7G7MP75)
  AMP + ATP = 2 ADP [RHEA:12973]

Sub-pathway: AMP from adenine
Step 1 of 1: adenine phosphoribosyltransferase (EC 2.4.2.7). Genes: apt (H6H00_22415, A0A7G7MDR6)
  AMP + diphosphate = 5-phospho-alpha-D-ribose 1-diphosphate + adenine [RHEA:16609]
